# Sulfur relay system - Bacillus siamensis
KEGG pathway bsia04122
Organism: Bacillus siamensis (Prokaryotes > Bacteria > Bacilli > Bacillus)
Projected from a reference pathway through KEGG orthologs, so not all of it need apply to this organism.
Class: Genetic Information Processing > Folding, sorting and degradation

Ubiquitin and ubiquitin-like proteins (Ubls) are signalling messengers that control many cellular functions, such as cell proliferation, apoptosis, and DNA repair. It is suggested that Ub-protein modification evolved from prokaryotic sulfurtransfer systems. Molybdenum cofactor (Moco) and thiamin are sulfur-containing cofactors whose biosynthesis includes a key sulfur transfer step that uses unique sulfur carrier proteins, MoaD and ThiS. Ubiquitin, MoaD, and ThiS are all structurally related proteins whose C-termini are activated through adenylation by homologous E1-like enzymes. s2T biosynthesis may share similar chemistry with Moco and thiamin synthesis. In Saccharomyces cerevisiae, Urm1 and Uba4 function as part of a ubl protein conjugation system, though they have sequence homology to bacterial sulfur-transfer enzymes and the ability to function in sulfur transfer.

Interactions and regulation (reference wiring, genes placed by orthology)
* moaD binds CWD84_14235 [moeB].
* moaD activates CWD84_14220 [MOCS2B].
* CWD84_06190 [iscS]/CWD84_07010 [iscS]/CWD84_07165 [iscS] activates CWD84_14235 [moeB].
* CWD84_06190 [iscS]/CWD84_07010 [iscS]/CWD84_07165 [iscS] activates CWD84_06195 [thiI].
* CWD84_06195 [thiI] binds CWD84_15885 [thiF].
* thiS activates CWD84_15885 [thiF].

Genes
* CWD84_06190: cysteine desulfurase [K04487; EC 2.8.1.7]
* CWD84_07010: IscS subfamily cysteine desulfurase [K04487; EC 2.8.1.7]
* CWD84_07165: cysteine desulfurase [K04487; EC 2.8.1.7]
* CWD84_07170: tRNA 2-thiouridine(34) synthase MnmA [K00566; EC 2.8.1.13]
* CWD84_14220: molybdenum cofactor biosynthesis protein MoaE [K03635; EC 2.8.1.12]
* moaA (CWD84_02160): GTP 3',8-cyclase MoaA [K03639; EC 4.1.99.22]
* moaD (CWD84_14215): molybdopterin converting factor subunit 1 [K03636]
* CWD84_14235: thiamine biosynthesis protein MoeB [K21029; EC 2.7.7.80]
* moaC (CWD84_18850): cyclic pyranopterin monophosphate synthase MoaC [K03637; EC 4.6.1.17]
* CWD84_06255: molybdenum cofactor biosynthesis protein MoaB [K03638; EC 2.7.7.75]
* CWD84_06195: tRNA 4-thiouridine(8) synthase ThiI [K03151; EC 2.8.1.4]
* thiS (CWD84_15895): thiamine biosynthesis protein ThiS [K03154]
* CWD84_15885: thiamine biosynthesis protein MoeB [K03148; EC 2.7.7.73]
